Organism: Mobilitalea sibirica. Proteins placed by automatic annotation (unreviewed entries).

Member: tRNA-guanosine(34) preQ1 transglycosylase (EC 2.4.2.29). Genes: tgt (I5677_00375, A0A8J7H9W8)
  7-aminomethyl-7-carbaguanine + guanosine(34) in tRNA = 7-aminomethyl-7-carbaguanosine(34) in tRNA + guanine [RHEA:24104]
Member: S-adenosylmethionine:tRNA ribosyltransferase-isomerase (EC 2.4.99.17). Genes: queA (I5677_04605, A0A8J7H8D4)
  7-aminomethyl-7-carbaguanosine(34) in tRNA + S-adenosyl-L-methionine = epoxyqueuosine(34) in tRNA + adenine + L-methionine + 2 H(+) [RHEA:32155]
Member: epoxyqueuosine reductase (EC 1.17.99.6). Genes: queH (I5677_05505, A0A8J7H5T4)
  epoxyqueuosine(34) in tRNA + AH2 = queuosine(34) in tRNA + A + H2O [RHEA:32159]

Pathway: tRNA-queuosine biosynthesis (trna modification) in Mobilitalea sibirica.
